alpha-Linolenic acid metabolism - Sulfitobacter indolifex
KEGG pathway sinl00592
Organism: Sulfitobacter indolifex (Prokaryotes > Bacteria > Alphaproteobacteria > Sulfitobacter)
Genes are placed on KEGG's reference pathway by orthology. The organism may not use every step.
Class: Metabolism > Lipid metabolism

Reactions
- 3-Oxo-OPC8-CoA => OPC6-CoA. OPC6-CoA + Acetyl-CoA <=> CoA + 3-Oxo-OPC8-CoA (R07891, EC 2.3.1.16). Catalysed by acetyl-CoA acyltransferase: fadA_2 (DSM14862_02630).
- 3-Oxo-OPC6-CoA => OPC4-CoA. OPC4-CoA + Acetyl-CoA <=> CoA + 3-Oxo-OPC6-CoA (R07895, EC 2.3.1.16). Catalysed by acetyl-CoA acyltransferase: fadA_2.
- 3-Oxo-OPC4-CoA => (+)-7-Isojasmonic acid CoA. (+)-7-Isojasmonic acid CoA + Acetyl-CoA <=> CoA + 3-Oxo-OPC4-CoA (R07899, EC 2.3.1.16). Catalysed by acetyl-CoA acyltransferase: fadA_2.
